Flower development

Organism: Oryza rufipogon
Source: Plant Reactome R-ORU-9609102; GO: flower development (GO:0009908)

Inferred computationally, by protein orthology, from the curated rice pathway; names of forms and residue numbers follow that pathway's proteins.

Parent pathway: Reproductive structure development

Steps (the source gives no order; links and order are inferred where one step's product is used by another):

1. Formation of FDML1:FDML2 heterodimer
Equation: ORUFI02G13070 + ORUFI01G01810 → FDML1:FDML2 heterodimer
Takes place in: cytosol
Where:
  FDML1:FDML2 heterodimer = complex of ORUFI02G13070, ORUFI01G01810
Followed by: step 2

2. Translocation of FDML1:FDML2 heterodimer
Equation: FDML1:FDML2 heterodimer → FDML1:FDML2 heterodimer
Takes place in: cytosol

3. Translocation of Hd3a:14-3-3 protein heterotetramer
Equation: Hd3a:GF14C heterotetramer → Hd3a:GF14C heterotetramer
Takes place in: cytosol
Where:
  Hd3a:GF14C heterotetramer = complex of 2 ORUFI08G17440, 2 Ghost homologue of Hd3a

4. Formation of MADS14:MADS15 heterodimer
Equation: ORUFI03G35930 + ORUFI07G00610 → MADS14:MADS15 heterodimer
Takes place in: nucleoplasm
Where:
  MADS14:MADS15 heterodimer = complex of ORUFI03G35930, ORUFI07G00610

5. Formation of MADS1:MADS58 heterodimer
Equation: ORUFI05G07100 + ORUFI03G08410 → MADS1:MADS58 heterodimer
Takes place in: nucleoplasm
Where:
  MADS1:MADS58 heterodimer = complex of ORUFI03G08410, ORUFI05G07100

6. Formation of MADS1:MADS13 heterodimer
Equation: ORUFI12G06810 + ORUFI03G08410 → MADS1:MADS13 heterodimer
Takes place in: nucleoplasm
Where:
  MADS1:MADS13 heterodimer = complex of ORUFI03G08410, ORUFI12G06810

7. Formation of MADS1:MADS3 heterodimer
Equation: ORUFI01G07080 + ORUFI03G08410 → MADS1:MADS3 heterodimer
Takes place in: nucleoplasm
Where:
  MADS1:MADS3 heterodimer = complex of ORUFI03G08410, ORUFI01G07080

Genes (9): ORUFI01G01810, ORUFI01G07080, ORUFI02G13070, ORUFI03G08410, ORUFI03G35930, ORUFI05G07100, ORUFI07G00610, ORUFI08G17440, ORUFI12G06810